Organism: Gossypium harknessii. Proteins placed by automatic annotation (unreviewed entries).

Other members. Genes: Gohar_009072 (A0A7J9GN08)

Pathway: protein neddylation (protein modification) in Gossypium harknessii.
